Organism: Bifidobacterium criceti. Proteins placed by automatic annotation (unreviewed entries).

Sub-pathway: L-leucine from 3-methyl-2-oxobutanoate
Step 1 of 4: 2-isopropylmalate synthase (EC 2.3.3.13). Genes: leuA (B1526_0731, A0A2A2EGA2)
  3-methyl-2-oxobutanoate + acetyl-CoA + H2O = (2S)-2-isopropylmalate + CoA + H(+) [RHEA:21524]
Step 2 of 4: 3-isopropylmalate dehydratase (EC 4.2.1.33). Genes: leuC (B1526_0758, A0A2A2EFM9), leuD (B1526_0759, A0A2A2EGK1)
  (2R,3S)-3-isopropylmalate = (2S)-2-isopropylmalate [RHEA:32287]
Step 3 of 4: 3-isopropylmalate dehydrogenase (EC 1.1.1.85). Genes: leuB (B1526_0147, A0A2A2EI87)
  (2R,3S)-3-isopropylmalate + NAD(+) = 4-methyl-2-oxopentanoate + CO2 + NADH [RHEA:32271]
Step 4 of 4: branched-chain-amino-acid transaminase (EC 2.6.1.42). Genes: B1526_1175 (A0A2A2EET4)
  L-leucine + 2-oxoglutarate = 4-methyl-2-oxopentanoate + L-glutamate [RHEA:18321]
  L-isoleucine + 2-oxoglutarate = (S)-3-methyl-2-oxopentanoate + L-glutamate [RHEA:24801]
  L-valine + 2-oxoglutarate = 3-methyl-2-oxobutanoate + L-glutamate [RHEA:24813]

Pathway: L-leucine biosynthesis (amino-acid biosynthesis) in Bifidobacterium criceti.
